A KEGG organism pathway
Organism: Caenorhabditis remanei (nematode) (Eukaryotes > Animals > other Ecdysozoa > Nematodes)
Derived from the reference map by orthology, which does not show that the pathway is active here.

Reaction sequence 1
1) Palmitoyl-CoA => 3-Dehydrosphinganine. Palmitoyl-CoA + L-Serine <=> 3-Dehydrosphinganine + CoA + CO2 (R01281, EC 2.3.1.50). Catalysed by serine palmitoyltransferase: GCK72_007844, GCK72_018733, GCK72_018682.
2) 3-Dehydrosphinganine => Sphinganine. Sphinganine + NADP+ <=> 3-Dehydrosphinganine + NADPH + H+ (R02978, EC 1.1.1.102). Catalysed by 3-dehydrosphinganine reductase: GCK72_015039.
3) Sphinganine => Dihydroceramide. Acyl-CoA + Sphinganine <=> CoA + Dihydroceramide (R06517, EC 2.3.1.291, 2.3.1.299). Catalysed by sphingoid base N-stearoyltransferase: GCK72_001793; sphingoid base N-palmitoyltransferase: GCK72_015265, GCK72_024303.
4) Dihydroceramide => N-Acylsphingosine. Dihydroceramide + 2 Ferrocytochrome b5 + Oxygen + 2 H+ <=> N-Acylsphingosine + 2 Ferricytochrome b5 + 2 H2O (R06519, EC 1.14.19.17). Catalysed by sphingolipid 4-desaturase/C4-monooxygenase: GCK72_013998, GCK72_001487.
5) N-Acylsphingosine => Sphingosine. N-Acylsphingosine + H2O <=> Fatty acid + Sphingosine (R01494, EC 3.5.1.23). Catalysed by alkaline ceramidase: GCK72_017978; acid ceramidase: GCK72_004307.

Reaction sequence 2
1) Sphingosine => Sphingosine 1-phosphate. Sphingosine + ATP <=> Sphingosine 1-phosphate + ADP (R01926, EC 2.7.1.91). Catalysed by sphingosine kinase: GCK72_004885.
2) Sphingosine 1-phosphate => Ethanolamine phosphate. Sphingosine 1-phosphate <=> Ethanolamine phosphate + Hexadecenal (R06516, EC 4.1.2.27). Catalysed by sphinganine-1-phosphate aldolase: GCK72_016360, GCK72_017178.

Further reactions
- N-Acylsphingosine => Glucosylceramide. UDP-glucose + N-Acylsphingosine <=> UDP + Glucosylceramide (R01497, EC 2.4.1.80). Catalysed by ceramide glucosyltransferase: GCK72_022423, GCK72_006150.
- Dihydroceramide => Sphinganine. Dihydroceramide + H2O <=> Fatty acid + Sphinganine (R06518, EC 3.5.1.23). Catalysed by acid ceramidase: GCK72_004307.
- Sphinganine => Sphinganine 1-phosphate. ATP + Sphinganine <=> ADP + Sphinganine 1-phosphate (R02976, EC 2.7.1.91). Catalysed by sphingosine kinase: GCK72_004885.
- Sphinganine 1-phosphate => Ethanolamine phosphate. Sphinganine 1-phosphate <=> Ethanolamine phosphate + Hexadecanal (R02464, EC 4.1.2.27). Catalysed by sphinganine-1-phosphate aldolase: GCK72_016360, GCK72_017178.
- Sphinganine 1-phosphate => Sphinganine. Sphinganine 1-phosphate + H2O <=> Sphinganine + Orthophosphate (R06520, EC 3.1.3.4). Catalysed by phospholipid phosphatase: GCK72_003728, GCK72_023623, GCK72_006264, GCK72_006265.
- Phytoceramide => Phytosphingosine. Phytoceramide + H2O <=> Fatty acid + Phytosphingosine (R06528, EC 3.5.1.23). Catalysed by acid ceramidase: GCK72_004307.
- N-Acylsphingosine => Ceramide 1-phosphate. ATP + N-Acylsphingosine <=> ADP + Ceramide 1-phosphate (R01495, EC 2.7.1.138). Catalysed by ceramide kinase: GCK72_001838.
- Ceramide 1-phosphate => N-Acylsphingosine. Ceramide 1-phosphate + H2O <=> N-Acylsphingosine + Orthophosphate (R06522, EC 3.1.3.4). Catalysed by phospholipid phosphatase: GCK72_003728, GCK72_023623, GCK72_006264, GCK72_006265.
- Galactosylceramide => N-Acylsphingosine. Galactosylceramide + H2O <=> D-Galactose + N-Acylsphingosine (R03617, EC 3.2.1.46). Catalysed by galactosylceramidase: GCK72_009178.
- Sphingomyelin => N-Acylsphingosine. Sphingomyelin + H2O <=> N-Acylsphingosine + Choline phosphate (R02541, EC 3.1.4.12). Catalysed by sphingomyelin phosphodiesterase: GCK72_014690, GCK72_023774, GCK72_006372; sphingomyelin phosphodiesterase 2: GCK72_003389; sphingomyelin phosphodiesterase 4: GCK72_002636.
- N-Acylsphingosine <=> Sphingomyelin. N-Acylsphingosine + Phosphatidylcholine <=> Sphingomyelin + 1,2-Diacyl-sn-glycerol (R08969, EC 2.7.8.27). Catalysed by sphingomyelin synthase / ceramide phosphoethanolamine synthase / phosphatidylethanolamine phospholipase C: GCK72_014164, GCK72_011640, GCK72_022236.
- N-Acylsphingosine => Ceramide phosphoethanolamine. Phosphatidylethanolamine + N-Acylsphingosine <=> Ceramide phosphoethanolamine + 1,2-Diacyl-sn-glycerol (R13541, EC 2.7.8.48). Catalysed by sphingomyelin synthase / ceramide phosphoethanolamine synthase / phosphatidylethanolamine phospholipase C: GCK72_014164, GCK72_011640, GCK72_022236.
- Sphingosine => N-Acylsphingosine. Acyl-CoA + Sphingosine <=> CoA + N-Acylsphingosine (R01496, EC 2.3.1.291, 2.3.1.299). Catalysed by sphingoid base N-stearoyltransferase: GCK72_001793; sphingoid base N-palmitoyltransferase: GCK72_015265, GCK72_024303.
- Psychosine => Sphingosine. Psychosine + H2O <=> D-Galactose + Sphingosine (R13179, EC 3.2.1.46). Catalysed by galactosylceramidase: GCK72_009178.
- Glucosylceramide => N-Acylsphingosine. Glucosylceramide + H2O <=> D-Glucose + N-Acylsphingosine (R01498, EC 3.2.1.45). Catalysed by glucosylceramidase: GCK72_004036, GCK72_004040, GCK72_011950, GCK72_013537; non-lysosomal glucosylceramidase: GCK72_020691, GCK72_001479.
- Lactosylceramide => Glucosylceramide. Lactosylceramide + H2O <=> Glucosylceramide + D-Galactose (R03355, EC 3.2.1.23). Catalysed by beta-galactosidase: GCK72_016664.
- Gangliotriaosylceramide-II3 sulfate => Lactosylceramide sulfate. Gangliotriaosylceramide-II3 sulfate + H2O <=> Lactosylceramide sulfate + N-Acetyl-D-galactosamine (R12963, EC 3.2.1.52). Catalysed by hexosaminidase: GCK72_023979.
- Sphingosine 1-phosphate => Sphingosine. Sphingosine 1-phosphate + H2O <=> Sphingosine + Orthophosphate (R06521, EC 3.1.3.4). Catalysed by phospholipid phosphatase: GCK72_003728, GCK72_023623, GCK72_006264, GCK72_006265.
- Globoside => alpha-D-Galactosyl-(1->4)-beta-D-galactosyl-(1->4)-beta-D-glucosyl-(1<->1)-ceramide. alpha-D-Galactosyl-(1->4)-beta-D-galactosyl-(1->4)-beta-D-glucosyl-(1<->1)-ceramide + N-Acetyl-D-galactosamine <=> Globoside + H2O (R04184, EC 3.2.1.52). Catalysed by hexosaminidase: GCK72_023979.
- D-Galactosyl-N-acetyl-D-galactosaminyl-(N-acetylneuraminyl)-D-galactosyl-D-glucosylceramide => N-Acetyl-D-galactosaminyl-(N-acetylneuraminyl)-D-galactosyl-D-glucosylceramide. D-Galactosyl-N-acetyl-D-galactosaminyl-(N-acetylneuraminyl)-D-galactosyl-D-glucosylceramide + H2O <=> N-Acetyl-D-galactosaminyl-(N-acetylneuraminyl)-D-galactosyl-D-glucosylceramide + D-Galactose (R04633, EC 3.2.1.23). Catalysed by beta-galactosidase: GCK72_016664.
- N-Acetyl-D-galactosaminyl-(N-acetylneuraminyl)-D-galactosyl-D-glucosylceramide => GM3. N-Acetyl-D-galactosaminyl-(N-acetylneuraminyl)-D-galactosyl-D-glucosylceramide + H2O <=> GM3 + N-Acetyl-D-galactosamine (R04586, EC 3.2.1.52). Catalysed by hexosaminidase: GCK72_023979.
- GA1 => GA2. GA1 + H2O <=> GA2 + D-Galactose (R05112, EC 3.2.1.23). Catalysed by beta-galactosidase: GCK72_016664.
- GA2 => Lactosylceramide. GA2 + H2O <=> Lactosylceramide + N-Acetyl-D-galactosamine (R03492, EC 3.2.1.52). Catalysed by hexosaminidase: GCK72_023979.
- D-Glucosylsphingosine => Sphingosine. D-Glucosylsphingosine + H2O <=> D-Glucose + Sphingosine (R13178, EC 3.2.1.45). Catalysed by glucosylceramidase: GCK72_004036, GCK72_004040, GCK72_011950, GCK72_013537; non-lysosomal glucosylceramidase: GCK72_020691, GCK72_001479.

Other genes on the map
- GCK72_015331: hypothetical protein [K12382]

Compounds on the reference map, across all species
L-Serine; Palmitoyl-CoA; N-Acylsphingosine; Sphingosine; Ethanolamine phosphate; Sphingomyelin; Sphinganine; Sphinganine 1-phosphate; Glucosylceramide; Lactosylceramide; Psychosine; Galactosylceramide; 3-Dehydrosphinganine; Ceramide 1-phosphate; D-Glucosylsphingosine; Globoside; Lactosylceramide sulfate; Sphingosyl-phosphocholine; GM3; alpha-D-Galactosyl-(1->4)-beta-D-galactosyl-(1->4)-beta-D-glucosyl-(1<->1)-ceramide; N-Acetyl-D-galactosaminyl-(N-acetylneuraminyl)-D-galactosyl-D-glucosylceramide; D-Galactosyl-N-acetyl-D-galactosaminyl-(N-acetylneuraminyl)-D-galactosyl-D-glucosylceramide; Ceramide 2-aminoethylphosphonate; Ceramide phosphoethanolamine; Sphingosine 1-phosphate; Sulfatide; Digalactosylceramide; Digalactosylceramide sulfate; GM4; GA2; GA1; Dihydroceramide; Phytosphingosine; Phytoceramide; Gangliotriaosylceramide-II3 sulfate

The pathway described above: Sphingolipid metabolism - Caenorhabditis remanei (nematode)
KEGG pathway crq00600
Class: Metabolism > Lipid metabolism

Modules complete in this genome
- Sphingosine biosynthesis (M00099)
- Sphingosine degradation (M00100)
- Ceramide biosynthesis (M00094)

Related pathways
- Glycine, serine and threonine metabolism; Glycosphingolipid biosynthesis - lacto and neolacto series; Glycosphingolipid biosynthesis - globo and isoglobo series; Glycosphingolipid biosynthesis - ganglio series
